sjapgem S.japonica carotenoid curated: diphthamide biosynthesis II (eukaryotes)
Organism: Saccharina japonica
4 reactions and 4 genes.

1. 2-(3-amino-3-carboxypropyl)histidine synthase (RXN-11371)
   S-adenosyl-L-methionine + an L-histidine-[translation elongation factor 2] → a 2-[(3S)-3-amino-3-carboxypropyl]-L-histidine-[translation elongation factor 2] + S-methyl-5'-thioadenosine + H+  (cytosol)
   Genes: SJ11657

2. diphthine synthase (RXN-15775)
   4 S-adenosyl-L-methionine + a 2-[(3S)-3-amino-3-carboxypropyl]-L-histidine-[translation elongation factor 2] → a diphthine methyl ester-[translation elongation factor 2] + 4 S-adenosyl-L-homocysteine + 3 H+  (cytosol)
   Genes: SJ08595

3. methylated diphthine methylhydrolase (RXN-15776)
   H2O + a diphthine methyl ester-[translation elongation factor 2] → a diphthine-[translation elongation factor 2] + methanol + H+  (cytosol)
   Genes: SJ18450

4. diphthine—ammonia ligase (DIPHTINE--AMMONIA-LIGASE-RXN)
   a diphthine-[translation elongation factor 2] + ammonium + ATP → H+ + a diphthamide-[translation elongation factor 2] + AMP + diphosphate  (cytosol)
   Genes: SJ03200

Genes: SJ03200, SJ11657, SJ08595, SJ18450